Pathways in cancer - Rousettus aegyptiacus (Egyptian rousette) (part 2 of 2)
KEGG pathway ray05200
Organism: Rousettus aegyptiacus (Egyptian rousette) (Eukaryotes > Animals > Mammals > Chiroptera)
The steps and any description are KEGG's general ones. This genome's genes are matched to them by orthology.

Genes:
  CAMK2G (107498266): calcium/calmodulin-dependent protein kinase type II subunit gamma isoform X1 [K04515; EC 2.7.11.17]
  CAMK2D (107510894): calcium/calmodulin-dependent protein kinase type II subunit delta isoform X1 [K04515; EC 2.7.11.17]
  CAMK2B (107512385): calcium/calmodulin-dependent protein kinase type II subunit beta isoform X1 [K04515; EC 2.7.11.17]
  GNB1 (107510694): guanine nucleotide-binding protein G(I)/G(S)/G(T) subunit beta-1 [K04536]
  GNB2 (107500009): guanine nucleotide-binding protein G(I)/G(S)/G(T) subunit beta-2 [K04537]
  GNB4 (107518411): guanine nucleotide-binding protein subunit beta-4 [K04538]
  GNB5 (107519728): guanine nucleotide-binding protein subunit beta-5 isoform X1 [K04539]
  GNG3 (107501581): guanine nucleotide-binding protein G(I)/G(S)/G(O) subunit gamma-3 [K04540]
  GNG4 (107520069): guanine nucleotide-binding protein G(I)/G(S)/G(O) subunit gamma-4 [K04541]
  GNG5 (107511584): guanine nucleotide-binding protein G(I)/G(S)/G(O) subunit gamma-5 [K04542]
  GNG7 (107520101): guanine nucleotide-binding protein G(I)/G(S)/G(O) subunit gamma-7 [K04543]
  GNG8 (107516040): guanine nucleotide-binding protein G(I)/G(S)/G(O) subunit gamma-8 [K04544]
  GNG10 (107502631): guanine nucleotide-binding protein G(I)/G(S)/G(O) subunit gamma-10 [K04545]
  GNG11 (107518824): guanine nucleotide-binding protein G(I)/G(S)/G(O) subunit gamma-11 [K04546]
  GNG13 (107506102): guanine nucleotide-binding protein G(I)/G(S)/G(O) subunit gamma-13 isoform X1 [K04547]
  GNGT1 (107518812): guanine nucleotide-binding protein G(T) subunit gamma-T1 [K04548]
  GNGT2 (107517574): guanine nucleotide-binding protein G(I)/G(S)/G(O) subunit gamma-T2 [K04549]
  BCL2L1 (107512887): bcl-2-like protein 1 isoform X1 [K04570]
  GNAI2 (107513376): guanine nucleotide-binding protein G(i) subunit alpha-2 [K04630]
  GNAI3 (107516134): guanine nucleotide-binding protein G(i) subunit alpha [K04630]
  GNAI1 (107518173): guanine nucleotide-binding protein G(i) subunit alpha-1 [K04630]
  GNAS (107500067): guanine nucleotide-binding protein G(s) subunit alpha isoform X1 [K04632]
  107500068: neuroendocrine secretory protein 55-like [K04632]
  GNAQ (107517194): guanine nucleotide-binding protein G(q) subunit alpha [K04634]
  GNA11 (107520124): guanine nucleotide-binding protein subunit alpha-11 [K04635]
  GNA13 (107510298): guanine nucleotide-binding protein subunit alpha-13 [K04639]
  BMP4 (107509544): bone morphogenetic protein 4 isoform X1 [K04662]
  TGFBR1 (107500589): TGF-beta receptor type-1 isoform X1 [K04674; EC 2.7.11.30]
  SP1 (107509855): transcription factor Sp1 [K04684]
  CDKN2B (107506721): cyclin-dependent kinase 4 inhibitor B [K04685]
  IFNG (107512682): interferon gamma isoform X2 [K04687]
  RPS6KB2 (107503682): ribosomal protein S6 kinase beta-2 isoform X1 [K04688; EC 2.7.11.1]
  RPS6KB1 (107510136): ribosomal protein S6 kinase beta-1 isoform X1 [K04688; EC 2.7.11.1]
  STAT3 (107513823): signal transducer and activator of transcription 3 isoform X1 [K04692]
  PIM1 (107514690): serine/threonine-protein kinase pim-1 [K04702; EC 2.7.11.1]
  CBL (107507930): E3 ubiquitin-protein ligase CBL [K04707; EC 2.3.2.27]
  XIAP (107497750): LOW QUALITY PROTEIN: E3 ubiquitin-protein ligase XIAP [K04725; EC 2.3.2.27]
  BID (107500447): BH3-interacting domain death agonist isoform X1 [K04726]
  NFKBIA (107514416): NF-kappa-B inhibitor alpha [K04734]
  RELA (107497522): transcription factor p65 [K04735]
  IL3RA (107512530): interleukin-3 receptor subunit alpha isoform X2 [K04737]
  CSF2RB (107519286): cytokine receptor common subunit beta isoform X1 [K04738]
  IL6R (107504721): interleukin-6 receptor subunit alpha [K05055]
  107509418: interleukin-6 receptor subunit alpha-like [K05055]
  IL6ST (107509633): interleukin-6 receptor subunit beta [K05060]
  IL6ST (107518627): interleukin-6 receptor subunit beta isoform X1 [K05060]
  CSF3R (107512067): granulocyte colony-stimulating factor receptor isoform X1 [K05061]
  IL12RB1 (107521689): interleukin-12 receptor subunit beta-1 isoform X1 [K05063]
  IL12RB2 (107520563): interleukin-12 receptor subunit beta-2 isoform X1 [K05064]
  IL23R (107520572): interleukin-23 receptor [K05065]
  107512554: granulocyte-macrophage colony-stimulating factor receptor subunit alpha-like isoform X1 [K05066]
  107512583: granulocyte-macrophage colony-stimulating factor receptor subunit alpha-like isoform X1 [K05066]
  IL5RA (107501729): interleukin-5 receptor subunit alpha [K05067]
  IL2RA (107505982): interleukin-2 receptor subunit alpha isoform X1 [K05068]
  IL2RB (107519288): interleukin-2 receptor subunit beta isoform X1 [K05069]
  IL2RG (107513773): cytokine receptor common subunit gamma isoform X1 [K05070]
  IL4R (107506151): interleukin-4 receptor subunit alpha isoform X1 [K05071]
  IL7R (107509706): interleukin-7 receptor subunit alpha isoform X1 [K05072]
  IL15RA (107501633): interleukin-15 receptor subunit alpha isoform X1 [K05074]
  IL13RA1 (107499873): interleukin-13 receptor subunit alpha-1 [K05076]
  EPOR (107515102): LOW QUALITY PROTEIN: erythropoietin receptor [K05079]
  ERBB2 (107520699): receptor tyrosine-protein kinase erbB-2 isoform X1 [K05083; EC 2.7.10.1]
  IGF1R (107509347): insulin-like growth factor 1 receptor isoform X1 [K05087; EC 2.7.10.1]
  PDGFRB (107497163): platelet-derived growth factor receptor beta [K05089; EC 2.7.10.1]
  CSF1R (107513557): macrophage colony-stimulating factor 1 receptor isoform X1 [K05090; EC 2.7.10.1]
  KIT (107499790): mast/stem cell growth factor receptor Kit isoform X1 [K05091; EC 2.7.10.1]
  FLT3 (107514324): receptor-type tyrosine-protein kinase FLT3 isoform X1 [K05092; EC 2.7.10.1]
  FGFR2 (107512997): fibroblast growth factor receptor 2 isoform X1 [K05093; EC 2.7.10.1]
  FGFR3 (107518024): fibroblast growth factor receptor 3 isoform X1 [K05094; EC 2.7.10.1]
  FGFR4 (107517559): fibroblast growth factor receptor 4 isoform X1 [K05095; EC 2.7.10.1]
  FLT4 (107512332): vascular endothelial growth factor receptor 3 isoform X1 [K05097; EC 2.7.10.1]
  MET (107497465): hepatocyte growth factor receptor isoform X1 [K05099; EC 2.7.10.1]
  ALK (107511136): ALK tyrosine kinase receptor [K05119; EC 2.7.10.1]
  RET (107517623): proto-oncogene tyrosine-protein kinase receptor Ret isoform X2 [K05126; EC 2.7.10.1]
  IFNAR1 (107519592): interferon alpha/beta receptor 1 isoform X2 [K05130]
  IFNAR2 (107519578): interferon alpha/beta receptor 2 isoform X2 [K05131]
  IFNGR1 (107521298): interferon gamma receptor 1 isoform X1 [K05132]
  IFNGR2 (107519538): interferon gamma receptor 2 [K05133]
  IL6 (107518120): interleukin-6 isoform X2 [K05405]
  IL12A (107512954): interleukin-12 subunit alpha [K05406]
  107508426: interferon alpha-1-like [K05414]
  107511342: interferon alpha-1-like [K05414]
  107511568: interferon alpha-1-like [K05414]
  107518587: interferon alpha-4-like [K05414]
  IL12B (107521891): interleukin-12 subunit beta [K05425]
  IL23A (107521235): interleukin-23 subunit alpha isoform X1 [K05426]
  IL5 (107497016): LOW QUALITY PROTEIN: interleukin-5 [K05428]
  IL2 (107505383): interleukin-2 isoform X1 [K05429]
  IL4 (107497063): interleukin-4 [K05430]
  IL7 (107514111): interleukin-7 [K05431]
  IL15 (107499262): interleukin-15 isoform X1 [K05433]
  IL13 (107497023): interleukin-13 [K05435]
  EPO (107499984): erythropoietin [K05437]
  VEGFA (107502007): vascular endothelial growth factor A isoform X2 [K05448]
  VEGFD (107497293): vascular endothelial growth factor D [K05449]
  VEGFC (107521392): vascular endothelial growth factor C [K05449]
  FLT3LG (107498817): fms-related tyrosine kinase 3 ligand isoform X1 [K05454]
  IGF1 (107501166): insulin-like growth factor I isoform X1 [K05459]
  HGF (107501285): hepatocyte growth factor isoform X1 [K05460]
  KITLG (107508690): LOW QUALITY PROTEIN: kit ligand [K05461]
  LAMC1 (107511293): laminin subunit gamma-1 [K05635]
  LAMB1 (107501076): laminin subunit beta-1 [K05636]
  LAMA2 (107497012): laminin subunit alpha-2 isoform X1 [K05637]
  LAMA1 (107498184): laminin subunit alpha-1 isoform X1 [K05637]
  NFE2L2 (107514669): nuclear factor erythroid 2-related factor 2 isoform X1 [K05638]
  CDH1 (107520648): cadherin-1 isoform X2 [K05689]
  CTNNA2 (107499343): catenin alpha-2 isoform X1 [K05691]
  CTNNA3 (107510357): catenin alpha-3 [K05691]
  CTNNA1 (107518703): catenin alpha-1 [K05691]
  FN1 (107513401): LOW QUALITY PROTEIN: fibronectin [K05717]
  ITGB1 (107499295): integrin beta-1 isoform X1 [K05719]
  PTK2 (107504408): focal adhesion kinase 1 isoform X1 [K05725; EC 2.7.10.2]
  PLCB3 (107497081): 1-phosphatidylinositol 4,5-bisphosphate phosphodiesterase beta-3 [K05858; EC 3.1.4.11]
  PLCB1 (107506114): 1-phosphatidylinositol 4,5-bisphosphate phosphodiesterase beta-1 isoform X1 [K05858; EC 3.1.4.11]
  PLCB2 (107514464): 1-phosphatidylinositol 4,5-bisphosphate phosphodiesterase beta-2 isoform X1 [K05858; EC 3.1.4.11]
  PLCB4 (107519930): 1-phosphatidylinositol 4,5-bisphosphate phosphodiesterase beta-4 isoform X1 [K05858; EC 3.1.4.11]
  PLCG2 (107521319): 1-phosphatidylinositol 4,5-bisphosphate phosphodiesterase gamma-2 isoform X2 [K05859; EC 3.1.4.11]
  DLL1 (107500164): delta-like protein 1 isoform X1 [K06051]
  DLL4 (107514489): delta-like protein 4 isoform X2 [K06051]
  DLL3 (107521802): delta-like protein 3 [K06051]
  JAG1 (107507103): protein jagged-1 isoform X1 [K06052]
  HES1 (107505922): transcription factor HES-1 [K06054]
  HES5 (107510652): transcription factor HES-5 [K06055]
  HDAC2 (107506299): histone deacetylase 2 [K06067; EC 3.5.1.98]
  HDAC1 (107513591): histone deacetylase 1 isoform X1 [K06067; EC 3.5.1.98]
  PTCH1 (107518086): protein patched homolog 1 isoform X1 [K06225]
  SMO (107512804): smoothened homolog [K06226]
  SUFU (107515574): suppressor of fused homolog isoform X2 [K06229]
  GLI3 (107502401): transcriptional activator GLI3 isoform X1 [K06230]
  HHIP (107520348): hedgehog interacting protein [K06231]
  COL4A3 (107497217): collagen alpha-3(IV) chain [K06237]
  COL4A4 (107497225): collagen alpha-4(IV) chain isoform X1 [K06237]
  COL4A6 (107501441): LOW QUALITY PROTEIN: collagen alpha-6(IV) chain [K06237]
  COL4A5 (107504788): collagen alpha-5(IV) chain-like [K06237]
  107506968: collagen alpha-5(IV) chain isoform X1 [K06237]
  COL4A1 (107511115): collagen alpha-1(IV) chain [K06237]
  COL4A2 (107511116): collagen alpha-2(IV) chain [K06237]
  LAMA5 (107503661): LOW QUALITY PROTEIN: laminin subunit alpha-5 [K06240]
  LAMA3 (107521547): laminin subunit alpha-3 isoform X1 [K06240]
  LAMA4 (107506303): laminin subunit alpha-4 isoform X1 [K06241]
  LAMB2 (107513328): laminin subunit beta-2 isoform X1 [K06243]
  LAMB3 (107517630): laminin subunit beta-3 [K06244]
  LAMB4 (107501119): laminin subunit beta-4 isoform X1 [K06245]
  LAMC2 (107511295): laminin subunit gamma-2 [K06246]
  LAMC3 (107504553): LOW QUALITY PROTEIN: laminin subunit gamma-3 [K06247]
  ITGA2B (107508144): integrin alpha-IIb isoform X1 [K06476]
  ITGA2 (107509660): integrin alpha-2 [K06481]
  ITGA3 (107517588): integrin alpha-3 [K06482]
  ITGA6 (107505202): integrin alpha-6 isoform X1 [K06485]
  ITGAV (107513835): integrin alpha-V isoform X1 [K06487]
  RB1 (107520925): retinoblastoma-associated protein isoform X1 [K06618]
  ABL1 (107504550): tyrosine-protein kinase ABL1 isoform X1 [K06619; EC 2.7.10.2]
  E2F3 (107501692): transcription factor E2F3 isoform X1 [K06620]
  CDKN2A (107506789): cyclin-dependent kinase inhibitor 2A isoform X1 [K06621]
  CDKN1B (107516566): cyclin-dependent kinase inhibitor 1B [K06624]
  CDKN1A (107514682): cyclin-dependent kinase inhibitor 1 [K06625]
  CCNE2 (107502556): G1/S-specific cyclin-E2 isoform X1 [K06626]
  CCNE1 (107515884): G1/S-specific cyclin-E1 [K06626]
  CCNA1 (107513901): cyclin-A1 [K06627]
  CCNA2 (107521174): cyclin-A2 [K06627]
  MDM2 (107512674): E3 ubiquitin-protein ligase Mdm2 [K06643; EC 2.3.2.27]
  107504305: netrin receptor DCC [K06765]
  DCC (107512842): LOW QUALITY PROTEIN: netrin receptor DCC [K06765]
  FOXO1 (107497776): forkhead box protein O1 [K07201]
  MTOR (107513109): serine/threonine-protein kinase mTOR isoform X2 [K07203; EC 2.7.11.1]
  IKBKB (107501353): inhibitor of nuclear factor kappa-B kinase subunit beta isoform X1 [K07209; EC 2.7.11.10]
  IKBKG (107499585): NF-kappa-B essential modulator isoform X1 [K07210]
  SLC2A1 (107508288): solute carrier family 2, facilitated glucose transporter member 1 [K07299]
  ARHGEF12 (107513342): rho guanine nucleotide exchange factor 12 [K07532]
  GNB3 (107519797): guanine nucleotide-binding protein G(I)/G(S)/G(T) subunit beta-3 [K07825]
  GNG2 (107498117): guanine nucleotide-binding protein G(I)/G(S)/G(O) subunit gamma-2 [K07826]
  KRAS (107497434): GTPase KRas isoform X1 [K07827]
  NRAS (107499847): LOW QUALITY PROTEIN: GTPase NRas [K07828]
  RALA (107512715): ras-related protein Ral-A [K07834]
  RALB (107501432): ras-related protein Ral-B isoform X1 [K07835]
  RAC2 (107519267): ras-related C3 botulinum toxin substrate 2 [K07860]
  RAC3 (107520254): ras-related C3 botulinum toxin substrate 3 isoform X1 [K07861]
  RASSF5 (107502226): ras association domain-containing protein 5 isoform X1 [K08015]
  ADCY1 (107512406): adenylate cyclase type 1 isoform X1 [K08041; EC 4.6.1.1]
  ADCY2 (107502700): adenylate cyclase type 2 [K08042; EC 4.6.1.1]
  ADCY3 (107498506): adenylate cyclase type 3 isoform X2 [K08043; EC 4.6.1.1]
  ADCY4 (107498014): adenylate cyclase type 4 isoform X7 [K08044; EC 4.6.1.1]
  ADCY5 (107518038): adenylate cyclase type 5 isoform X1 [K08045; EC 4.6.1.1]
  ADCY6 (107514224): adenylate cyclase type 6 isoform X1 [K08046; EC 4.6.1.1]
  ADCY7 (107512248): adenylate cyclase type 7 isoform X1 [K08047; EC 4.6.1.1]
  ADCY8 (107497689): adenylate cyclase type 8 isoform X1 [K08048; EC 4.6.1.1]
  ADCY9 (107521680): adenylate cyclase type 9 [K08049; EC 4.6.1.1]
  107505295: hypoxia-inducible factor 1-alpha [K08268]
  HIF1A (107509336): hypoxia-inducible factor 1-alpha [K08268]
  RUNX1 (107520364): runt-related transcription factor 1 isoform X1 [K08367]
  LPAR5 (107519844): lysophosphatidic acid receptor 5 [K08390]
  RXRA (107502027): retinoic acid receptor RXR-alpha isoform X1 [K08524]
  RXRB (107511984): retinoic acid receptor RXR-beta isoform X1 [K08525]
  RXRG (107512732): retinoic acid receptor RXR-gamma isoform X1 [K08526]
  RARA (107520689): retinoic acid receptor alpha isoform X1 [K08527]
  RARB (107500055): retinoic acid receptor beta isoform X1 [K08528]
  PPARG (107519731): peroxisome proliferator-activated receptor gamma [K08530]
  ESR1 (107513028): estrogen receptor isoform X1 [K08550]
  ESR2 (107509325): estrogen receptor beta isoform X1 [K08551]
  AR (107517463): androgen receptor [K08557]
  BIRC5 (107510062): baculoviral IAP repeat-containing protein 5 [K08731]
  RALGDS (107504584): ral guanine nucleotide dissociation stimulator isoform X2 [K08732]
  APPL1 (107503389): DCC-interacting protein 13-alpha isoform X1 [K08733]
  MLH1 (107499602): DNA mismatch repair protein Mlh1 isoform X1 [K08734]
  MSH2 (107509554): DNA mismatch repair protein Msh2 [K08735]
  MSH3 (107499335): LOW QUALITY PROTEIN: DNA mismatch repair protein Msh3 [K08736]
  MSH6 (107509550): DNA mismatch repair protein Msh6 [K08737]
  107504184: cytochrome c [K08738]
  107518128: cytochrome c [K08738]
  RALBP1 (107498187): ralA-binding protein 1 isoform X1 [K08773]
  TGFA (107519111): protransforming growth factor alpha [K08774]
  BRCA2 (107504798): breast cancer type 2 susceptibility protein isoform X1 [K08775]
  DAPK1 (107502752): death-associated protein kinase 1 isoform X2 [K08803; EC 2.7.11.1]
  DAPK2 (107508986): death-associated protein kinase 2 isoform X1 [K08803; EC 2.7.11.1]
  DAPK3 (107520126): death-associated protein kinase 3 isoform X2 [K08803; EC 2.7.11.1]
  PIM2 (107515019): serine/threonine-protein kinase pim-2 [K08806; EC 2.7.11.1]
  ARAF (107509353): serine/threonine-protein kinase A-Raf isoform X1 [K08845; EC 2.7.11.1]
  BCR (107500675): breakpoint cluster region protein [K08878; EC 2.7.11.1]
  CEBPA (107504204): CCAAT/enhancer binding protein (C/EBP), alpha [K09055]
  HEYL (107508335): hairy/enhancer-of-split related with YRPW motif-like protein [K09091]
  HEY1 (107514101): hairy/enhancer-of-split related with YRPW motif protein 1 [K09091]
  HEY2 (107519087): hairy/enhancer-of-split related with YRPW motif protein 2 isoform X1 [K09091]
  EPAS1 (107509570): hypoxia-inducible factor 2 alpha [K09095]
  ARNT (107498988): aryl hydrocarbon receptor nuclear translocator [K09097]
  NCOA1 (107498504): nuclear receptor coactivator 1 isoform X1 [K09101; EC 2.3.1.48]
  CCDC6 (107501464): coiled-coil domain-containing protein 6 [K09288]
  NCOA4 (107508917): nuclear receptor coactivator 4 [K09289]
  TPM3 (107509189): tropomyosin alpha-3 chain isoform X1 [K09290]
  TPR (107521613): nucleoprotein TPR isoform X1 [K09291]
  TFG (107510805): protein TFG [K09292]
  PAX8 (107514881): paired box protein 8 [K09293]
  NKX3-1 (107509199): homeobox protein Nkx-3.1 [K09348]
  E2F2 (107501037): transcription factor E2F2 isoform X1 [K09389]
  SPI1 (107511843): transcription factor PU.1 [K09438]
  MITF (107509178): microphthalmia-associated transcription factor isoform X1 [K09455]
  HSP90B1 (107501143): endoplasmin [K09487]
  EGLN3 (107499468): egl nine homolog 3 [K09592; EC 1.14.11.29]
  EGLN1 (107520040): LOW QUALITY PROTEIN: egl nine homolog 1 [K09592; EC 1.14.11.29]
  EGLN2 (107521816): egl nine homolog 2 isoform X1 [K09592; EC 1.14.11.29]
  AGT (107520073): LOW QUALITY PROTEIN: angiotensinogen [K09821]
  TRAF4 (107507775): TNF receptor-associated factor 4 [K09848]
  TRAF5 (107521637): LOW QUALITY PROTEIN: TNF receptor-associated factor 5 [K09849]
  RASSF1 (107513391): ras association domain-containing protein 1 isoform X1 [K09850]
  107515317: C-X-C motif chemokine 15-like [K10030]
  CXCL8 (107515319): interleukin-8 [K10030]
  CXCL12 (107517786): stromal cell-derived factor 1 isoform X1 [K10031]
  RUNX1T1 (107512357): CBFA2/RNUX1 translocation partner 1 [K10053]
  PML (107500111): protein PML isoform X1 [K10054; EC 2.3.2.-]
  ZBTB16 (107512947): zinc finger and BTB domain-containing protein 16 [K10055]
  JUP (107513800): LOW QUALITY PROTEIN: junction plakoglobin [K10056]
  PMAIP1 (107516202): phorbol-12-myristate-13-acetate-induced protein 1 [K10131]
  BBC3 (107516010): bcl-2-binding component 3 isoform X1 [K10132]
  DDB2 (107511851): DNA damage-binding protein 2 [K10140]
  CCND2 (107513450): G1/S-specific cyclin-D2 [K10151]
  CCND3 (107501938): G1/S-specific cyclin-D3 isoform X1 [K10152]
  KEAP1 (107515092): kelch-like ECH-associated protein 1 [K10456]
  ZBTB17 (107501793): zinc finger and BTB domain-containing protein 17 [K10500]
  PTCH2 (107499374): protein patched homolog 2 isoform X1 [K11101]
  TERT (107499970): LOW QUALITY PROTEIN: telomerase reverse transcriptase [K11126; EC 2.7.7.49]
  JAK1 (107517940): tyrosine-protein kinase JAK1 [K11217; EC 2.7.10.2]
  JAK3 (107521798): tyrosine-protein kinase JAK3 [K11218; EC 2.7.10.2]
  STAT1 (107519182): signal transducer and activator of transcription 1-alpha/beta [K11220]
  STAT2 (107521231): signal transducer and activator of transcription 2 [K11221]
  STAT4 (107519219): signal transducer and activator of transcription 4 isoform X1 [K11222]
  107513821: signal transducer and activator of transcription 5A [K11223]
  STAT5B (107513822): signal transducer and activator of transcription 5B isoform X2 [K11224]
  STAT6 (107501843): signal transducer and activator of transcription 6 [K11225]
  NCOA3 (107498277): nuclear receptor coactivator 3 isoform X1 [K11256; EC 2.3.1.48]
  PTGS2 (107521616): prostaglandin G/H synthase 2 [K11987; EC 1.14.99.1]
  SHH (107518868): sonic hedgehog protein isoform X3 [K11988]
  ARHGEF1 (107502587): rho guanine nucleotide exchange factor 1 isoform X1 [K12330]
  ARHGEF11 (107521452): LOW QUALITY PROTEIN: rho guanine nucleotide exchange factor 11 [K12331]
  RASGRP2 (107517268): RAS guanyl-releasing protein 2 isoform X1 [K12361]
  RASGRP3 (107505744): ras guanyl-releasing protein 3 isoform X1 [K12362]
  RASGRP4 (107520966): RAS guanyl-releasing protein 4 [K12363]
  NOS2 (107497410): nitric oxide synthase, inducible isoform X1 [K13241; EC 1.14.13.39]
  TGFB1 (107505490): transforming growth factor beta-1 proprotein isoform X1 [K13375]
  TGFB2 (107520844): transforming growth factor beta-2 proprotein isoform X1 [K13376]
  TGFB3 (107498899): transforming growth factor beta-3 proprotein [K13377]
  IGF2 (107513179): insulin-like growth factor II isoform X1 [K13769]
  BAK1 (107511968): bcl-2 homologous antagonist/killer [K14021]
  EML4 (107509594): LOW QUALITY PROTEIN: echinoderm microtubule-associated protein-like 4 [K15420]
  ARNT2 (107500500): aryl hydrocarbon receptor nuclear translocator 2 [K15589]
  107504640: baculoviral IAP repeat-containing protein 2/3 [K16060]
  BIRC2 (107504641): baculoviral IAP repeat-containing protein 2 [K16060]
  BIRC7 (107505775): baculoviral IAP repeat-containing protein 7 [K16061]
  BCL2L11 (107500664): bcl-2-like protein 11 isoform X7 [K16341]
  EDN1 (107515476): endothelin-1 [K16366]
  GLI1 (107501496): zinc finger protein GLI1 [K16797]
  GLI2 (107501918): zinc finger protein GLI2 isoform X1 [K16798]
  VEGFB (107497088): vascular endothelial growth factor B isoform X1 [K16858]
  PGF (107504821): placenta growth factor isoform X1 [K16859]
  PDGFB (107502078): platelet-derived growth factor subunit B isoform X1 [K17386]
  ROCK2 (107501194): rho-associated protein kinase 2 isoform X1 [K17388; EC 2.7.11.39]
  E2F1 (107519491): transcription factor E2F1 [K17454]
  FGF1 (107500865): fibroblast growth factor 1 isoform X1 [K18496]
  FGF2 (107518501): fibroblast growth factor 2 [K18497]
  KIF7 (107514148): kinesin-like protein KIF7 isoform X1 [K18806]
  PLEKHG5 (107521010): pleckstrin homology domain-containing family G member 5 [K19464]
  PRKCB (107516091): protein kinase C beta type isoform X1 [K19662; EC 2.7.11.13]
  PRKCG (107503061): protein kinase C gamma type isoform X2 [K19663; EC 2.7.11.13]
  NOTCH2 (107514333): neurogenic locus notch homolog protein 2 isoform X5 [K20994]
  NOTCH3 (107517220): neurogenic locus notch homolog protein 3 [K20995]
  NOTCH4 (107498450): neurogenic locus notch homolog protein 4 isoform X1 [K20996]
  BMP2 (107511521): bone morphogenetic protein 2 [K21283]
  JAG2 (107498372): protein jagged-2 isoform X1 [K21635]
  107501156: thioredoxin reductase 1, cytoplasmic isoform X1 [K22182; EC 1.8.1.9]
  TXNRD3 (107518671): thioredoxin reductase 3 isoform X1 [K22182; EC 1.8.1.9]
  TXNRD2 (107521851): thioredoxin reductase 2, mitochondrial isoform X1 [K22182; EC 1.8.1.9]
  FGF23 (107513448): fibroblast growth factor 23 [K22428]
  FGF21 (107498854): fibroblast growth factor 21 [K22429]
  FGF19 (118603014): fibroblast growth factor 19 [K22603]
  SMAD3 (107508935): mothers against decapentaplegic homolog 3 [K23605]
  107499218: glutathione S-transferase P-like [K23790; EC 2.5.1.18]
  GSTP1 (107503575): glutathione S-transferase P-like isoform X1 [K23790; EC 2.5.1.18]
  107503958: glutathione S-transferase P-like [K23790; EC 2.5.1.18]
